MapMan bin: Cell cycle organisation > organellar DNA replication > DNA polymerase (POP)
Species: Glycine max
Database: MapMan bin assignment (PLAZA 5.0)
Identifier: 13.5.1
Parent bin: Cell cycle organisation > organellar DNA replication

Genes assigned to this bin (7):
- Glyma.08G313400
- Glyma.14G191601
- Glyma.19G036300
- LOC100790704 (DNA polymerase I A, chloroplastic/mitochondrial)
- LOC100797016 (DNA polymerase I A, chloroplastic/mitochondrial)
- LOC100807239 (DNA polymerase I A, chloroplastic/mitochondrial)
- LOC121173297 (DNA polymerase I A, chloroplastic/mitochondrial)
